# Ether lipid metabolism - Candidatus Tenderia electrophaga
KEGG pathway tee00565
Organism: Candidatus Tenderia electrophaga (Prokaryotes > Bacteria > other Gammaproteobacteria > Tenderia)
Genes are placed on KEGG's reference pathway by orthology. The organism may not use every step.
Class: Metabolism > Lipid metabolism

[Reactions]
- O-1-Alk-1-enyl-2-acyl-sn-glycero-3-phosphoethanolamine => 1-(1-Alkenyl)-sn-glycero-3-phosphoethanolamine. O-1-Alk-1-enyl-2-acyl-sn-glycero-3-phosphoethanolamine + H2O <=> 1-(1-Alkenyl)-sn-glycero-3-phosphoethanolamine + Carboxylate (R07379, EC 3.1.1.4). Catalysed by phospholipase A1/A2: Tel_02660.
- O-1-Alk-1-enyl-2-acyl-sn-glycero-3-phosphoethanolamine => 2-Acyl-1-(1-alkenyl)-sn-glycero-3-phosphate. O-1-Alk-1-enyl-2-acyl-sn-glycero-3-phosphoethanolamine + H2O <=> 2-Acyl-1-(1-alkenyl)-sn-glycero-3-phosphate + Ethanolamine (R07385, EC 3.1.4.4). Catalysed by phospholipase D1/2: Tel_01060.
- 1-Radyl-2-acyl-sn-glycero-3-phosphocholine => 1-Organyl-2-lyso-sn-glycero-3-phosphocholine. 1-Radyl-2-acyl-sn-glycero-3-phosphocholine + H2O <=> 1-Organyl-2-lyso-sn-glycero-3-phosphocholine + Carboxylate (R07387, EC 3.1.1.4). Catalysed by phospholipase A1/A2: Tel_02660.
